alpha-Linolenic acid metabolism - Tripterygium wilfordii (thunder duke vine)
KEGG pathway twl00592
Organism: Tripterygium wilfordii (thunder duke vine) (Eukaryotes > Plants > Eudicots > Bittersweet family)
Derived from the reference map by orthology, which does not show that the pathway is active here.
Class: Metabolism > Lipid metabolism

[Jasmonic acid biosynthesis (module M00113, complete in this genome)]
Step 1: (9Z,12Z,15Z)-Octadecatrienoic acid => 13(S)-HPOT. (9Z,12Z,15Z)-Octadecatrienoic acid + Oxygen <=> 13(S)-HPOT (R07869, EC 1.13.11.12). Catalysed by lipoxygenase: 119996826, 120000534.
Step 2: 13(S)-HPOT => (9Z,15Z)-(13S)-12,13-Epoxyoctadeca-9,11,15-trienoic acid. 13(S)-HPOT <=> (9Z,15Z)-(13S)-12,13-Epoxyoctadeca-9,11,15-trienoic acid + H2O (R07863, EC 4.2.1.92). Catalysed by hydroperoxide dehydratase: 119999275, 120010130, 120010241.
Step 3: (9Z,15Z)-(13S)-12,13-Epoxyoctadeca-9,11,15-trienoic acid <=> (9S,13S,15Z)-12-Oxophyto-10,15-dienoate (R03402, EC 5.3.99.6). Catalysed by allene oxide cyclase: 120016275.
Step 4: (9S,13S,15Z)-12-Oxophyto-10,15-dienoate => (9S,13S,15Z)-12-Oxo-10,11-dihydrophyto-15-enoate. Reaction R03401. No gene is listed for this step.
Step 5: (9S,13S,15Z)-12-Oxo-10,11-dihydrophyto-15-enoate => OPC8-CoA. Reaction R07887. No gene is listed for this step.
Step 6: OPC8-CoA => trans-2-Enoyl-OPC8-CoA. OPC8-CoA + FAD <=> trans-2-Enoyl-OPC8-CoA + FADH2 (R07888, EC 1.3.3.6). Catalysed by acyl-CoA oxidase: 119981020, 119982355, 119986484, 119995287, 119995707, 120013752.
Step 7: trans-2-Enoyl-OPC8-CoA => 3-Oxo-OPC8-CoA. 3-Hydroxy-OPC8-CoA <=> trans-2-Enoyl-OPC8-CoA + H2O (R07889, EC 4.2.1.17). Catalysed by enoyl-CoA hydratase/3-hydroxyacyl-CoA dehydrogenase: 119996085, 120000391, 120005871. Alternatively: 3-Hydroxy-OPC8-CoA + NAD+ <=> 3-Oxo-OPC8-CoA + NADH + H+ (R07890, EC 1.1.1.211, 1.1.1.35). Catalysed by enoyl-CoA hydratase/3-hydroxyacyl-CoA dehydrogenase: 119996085, 120000391, 120005871.
Step 8: 3-Oxo-OPC8-CoA => OPC6-CoA. Reaction R07891. No gene is listed for this step.
Step 9: OPC6-CoA => trans-2-Enoyl-OPC6-CoA. OPC6-CoA + FAD <=> trans-2-Enoyl-OPC6-CoA + FADH2 (R07892, EC 1.3.3.6). Catalysed by acyl-CoA oxidase: 119981020, 119982355, 119986484, 119995287, 119995707, 120013752.
Step 10: trans-2-Enoyl-OPC6-CoA => 3-Oxo-OPC6-CoA. 3-Hydroxy-OPC6-CoA <=> trans-2-Enoyl-OPC6-CoA + H2O (R07893, EC 4.2.1.17). Catalysed by enoyl-CoA hydratase/3-hydroxyacyl-CoA dehydrogenase: 119996085, 120000391, 120005871. Alternatively: 3-Hydroxy-OPC6-CoA + NAD+ <=> 3-Oxo-OPC6-CoA + NADH + H+ (R07894, EC 1.1.1.211, 1.1.1.35). Catalysed by enoyl-CoA hydratase/3-hydroxyacyl-CoA dehydrogenase: 119996085, 120000391, 120005871.
Step 11: 3-Oxo-OPC6-CoA => OPC4-CoA. Reaction R07895. No gene is listed for this step.
Step 12: OPC4-CoA => trans-2-Enoyl-OPC4-CoA. OPC4-CoA + FAD <=> trans-2-Enoyl-OPC4-CoA + FADH2 (R07896, EC 1.3.3.6). Catalysed by acyl-CoA oxidase: 119981020, 119982355, 119986484, 119995287, 119995707, 120013752.
Step 13: trans-2-Enoyl-OPC4-CoA => 3-Oxo-OPC4-CoA. 3-Hydroxy-OPC4-CoA <=> trans-2-Enoyl-OPC4-CoA + H2O (R07897, EC 4.2.1.17). Catalysed by enoyl-CoA hydratase/3-hydroxyacyl-CoA dehydrogenase: 119996085, 120000391, 120005871. Alternatively: 3-Hydroxy-OPC4-CoA + NAD+ <=> 3-Oxo-OPC4-CoA + NADH + H+ (R07898, EC 1.1.1.211, 1.1.1.35). Catalysed by enoyl-CoA hydratase/3-hydroxyacyl-CoA dehydrogenase: 119996085, 120000391, 120005871.
Step 14: 3-Oxo-OPC4-CoA => (+)-7-Isojasmonic acid CoA. Reaction R07899. No gene is listed for this step.
Step 15: (+)-7-Isojasmonic acid CoA => (+)-7-Isojasmonic acid. Reaction R07902. No gene is listed for this step.

[Further reactions]
(9Z,12Z,15Z)-Octadecatrienoic acid => 9(S)-HPOT. (9Z,12Z,15Z)-Octadecatrienoic acid + Oxygen <=> 9(S)-HPOT (R07864, EC 1.13.11.12). Catalysed by lipoxygenase: 119996826, 120000534.
9(S)-HPOT => 9,10-EOT. 9(S)-HPOT <=> 9,10-EOT + H2O (R07865, EC 4.2.1.92). Catalysed by hydroperoxide dehydratase: 119999275, 120010130, 120010241.
9(S)-HPOT => 3,6-Nonadienal + 9-Oxononanoic acid. 9(S)-HPOT <=> 9-Oxononanoic acid + 3,6-Nonadienal (R07868). Catalysed by hydroperoxide lyase: 119999261.
13(S)-HPOT => 3-Hexenal + 12-Oxo-9(Z)-dodecenoic acid. 13(S)-HPOT <=> 12-Oxo-9(Z)-dodecenoic acid + 3-Hexenal (R07870). Catalysed by hydroperoxide lyase: 119999261.
3-Hexenal => 3-Hexenol. 3-Hexenal + NADH + H+ <=> 3-Hexenol + NAD+ (R10783, EC 1.1.1.1). Catalysed by alcohol dehydrogenase class-P: 119993423, 120012305, 120012434.
9-Hydroxy-12-oxo-10(E),15(Z)-octadecadienoic acid => 9-Hydroxy-12-oxo-15(Z)-octadecenoic acid. 9-Hydroxy-12-oxo-10(E),15(Z)-octadecadienoic acid + NADPH + H+ <=> 9-Hydroxy-12-oxo-15(Z)-octadecenoic acid + NADP+ (R12141, EC 1.3.1.-). Catalysed by chloroplastic oxoene reductase: 119996867.
Phosphatidylcholine => (9Z,12Z,15Z)-Octadecatrienoic acid. Phosphatidylcholine + H2O <=> 1-Acyl-sn-glycero-3-phosphocholine + (9Z,12Z,15Z)-Octadecatrienoic acid (R07859, EC 3.1.1.4). Catalysed by secretory phospholipase A2: 120006318; TAG lipase / steryl ester hydrolase / phospholipase A2 / LPA acyltransferase: 119995164, 119998351.
Phosphatidylcholine => (9Z,12Z,15Z)-Octadecatrienoic acid. Phosphatidylcholine + H2O <=> 2-Acyl-sn-glycero-3-phosphocholine + (9Z,12Z,15Z)-Octadecatrienoic acid (R07860, EC 3.1.1.32). Catalysed by phospholipase A1: 120003240.

[Modules complete in this genome]
Jasmonic acid biosynthesis (M00113)
